Carbapenem biosynthesis - Sinomicrobium kalidii
KEGG pathway sinh00332
Organism: Sinomicrobium kalidii (Prokaryotes > Bacteria > Bacteroidota > Sinomicrobium)
The steps and any description are KEGG's general ones. This genome's genes are matched to them by orthology.
Only part of this genome's gene assignments is listed here.
Class: Metabolism > Biosynthesis of other secondary metabolites

Carbapenems are broad-spectrum beta-lactam antibiotics, which are often considered as the antibiotics of last resort. A naturally occurring carbapenem, thienamycin, was first discovered in Streptomyces cattleya. This diagram shows how a simple carbapenem, carbapenem-3-carboxylate, is synthesized from malonyl-CoA and pyrroline-5-carboxylate. For structurally complex carbapenems, such as thienamycin, olivanic acid, epi-thienamycin and carbapenems of the OA-6129 group, uncertainty remains about the mechanism and timing for the inversion of the C-5 carbapenam bridgehead, the desaturation of the C-2/C-3 bond and the attachment of the C-2 and C-6 side chains.

Reactions:
L-Glutamate => L-Glutamyl 5-phosphate. ATP + L-Glutamate <=> ADP + L-Glutamyl 5-phosphate (R00239, EC 2.7.2.11). Catalysed by glutamate 5-kinase: proB (LS482_03865).
